Organism: Bartonella australis AUST/NH1. Proteins placed by automatic annotation (unreviewed entries).

Member: glycerol-3-phosphate dehydrogenase [NAD(P)(+)] (EC 1.1.1.94); glycerol-3-phosphate dehydrogenase (NAD(+)) (EC 1.1.1.8). Genes: gpsA (BAnh1_06040, M1NT52)
  sn-glycerol 3-phosphate + NAD(+) = dihydroxyacetone phosphate + NADH + H(+) [RHEA:11092]
  sn-glycerol 3-phosphate + NADP(+) = dihydroxyacetone phosphate + NADPH + H(+) [RHEA:11096]

Pathway: glycerophospholipid metabolism (membrane lipid metabolism) in Bartonella australis AUST/NH1.
